Organism: Neisseria dentiae. Proteins placed by automatic annotation (unreviewed entries).

Sub-pathway: dUMP from dCTP (dUTP route)
Step 1 of 2: dCTP deaminase (EC 3.5.4.13). Genes: dcd (BWD09_06945, A0A1X3D9Z8)
  dCTP + H2O + H(+) = dUTP + NH4(+) [RHEA:22680]
Step 2 of 2: dUTP diphosphatase (EC 3.6.1.23). Genes: dut (BWD09_08545, A0A1X3D715)
  dUTP + H2O = dUMP + diphosphate + H(+) [RHEA:10248]

Pathway: dUMP biosynthesis (pyrimidine metabolism) in Neisseria dentiae.
